Organism: Oenanthe oenanthe. Proteins placed by automatic annotation (unreviewed entries).

Member: [heparan sulfate]-glucosamine N-sulfotransferase (EC 2.8.2.8). Genes: Ndst1 (OENOEN_R01636, A0A7L1EH06)
  alpha-D-glucosaminyl-[heparan sulfate](n) + 3'-phosphoadenylyl sulfate = N-sulfo-alpha-D-glucosaminyl-[heparan sulfate](n) + adenosine 3',5'-bisphosphate + 2 H(+) [RHEA:21980]
Member: protein xylosyltransferase (EC 2.4.2.26). Genes: Xylt1 (OENOEN_R14198, A0A7L1EP23)
  L-seryl-[protein] + UDP-alpha-D-xylose = 3-O-(beta-D-xylosyl)-L-seryl-[protein] + UDP + H(+) [RHEA:50192]
Other members. Genes: Ndst4 (OENOEN_R06259, A0A7L1E448), Ndst2 (OENOEN_R04619, A0A7L1EEL8), Ndst3 (OENOEN_R08112, A0A7L1EFG0)

Pathway: heparan sulfate biosynthesis (glycan metabolism) in Oenanthe oenanthe.
